DNA replication - Mycolicibacterium farcinogenes
KEGG pathway mfg03030
Organism: Mycolicibacterium farcinogenes (Prokaryotes > Bacteria > Actinomycetota > Mycolicibacterium)
Projected from a reference pathway through KEGG orthologs, so not all of it need apply to this organism.
Class: Genetic Information Processing > Replication and repair

Genes:
- K6L26_03795: DEDDh family exonuclease [K02342; EC 2.7.7.7]
- K6L26_13480: DEDD exonuclease domain-containing protein [K02342; EC 2.7.7.7]
- dnaE (K6L26_17560): DNA polymerase III subunit alpha [K02337; EC 2.7.7.7]
- K6L26_03740: DNA polymerase III subunits gamma/tau [K02343; EC 2.7.7.7]
- K6L26_04615: DNA polymerase III subunit delta' [K02341; EC 2.7.7.7]
- holA (K6L26_12280): DNA polymerase III subunit delta [K02340; EC 2.7.7.7]
- dnaN (K6L26_01255): DNA polymerase III subunit beta [K02338; EC 2.7.7.7]
- dnaB (K6L26_01500): replicative DNA helicase [K02314; EC 5.6.2.3]
- dnaG (K6L26_12685): DNA primase [K02316; EC 2.7.7.101]
- K6L26_01485: single-stranded DNA-binding protein [K03111]
- K6L26_11830: single-stranded DNA-binding protein [K03111]
- rnhA (K6L26_07480): ribonuclease HI [K03469; EC 3.1.26.4]
- K6L26_13225: bifunctional RNase H/acid phosphatase [K22316; EC 3.1.26.4, 3.1.3.73]
- polA (K6L26_14520): DNA polymerase I [K02335; EC 2.7.7.7]
- ligA (K6L26_20985): NAD-dependent DNA ligase LigA [K01972; EC 6.5.1.2]
